Lysine biosynthesis - Thermothielavioides terrestris
KEGG pathway ttt00300
Organism: Thermothielavioides terrestris (Eukaryotes > Fungi > Ascomycetes > Sordariomycetes)
Derived from the reference map by orthology, which does not show that the pathway is active here.
Class: Metabolism > Amino acid metabolism

Lysine biosynthesis, AAA pathway, 2-oxoglutarate => 2-aminoadipate => lysine (module M00030, complete in this genome):
Step 1: 2-Oxoglutarate + Acetyl-CoA => (R)-2-Hydroxybutane-1,2,4-tricarboxylate. Acetyl-CoA + H2O + 2-Oxoglutarate <=> (R)-2-Hydroxybutane-1,2,4-tricarboxylate + CoA (R00271, EC 2.3.3.14). Catalysed by homocitrate synthase: THITE_2110530.
Step 2: (R)-2-Hydroxybutane-1,2,4-tricarboxylate <=> (Z)-But-1-ene-1,2,4-tricarboxylate. (R)-2-Hydroxybutane-1,2,4-tricarboxylate <=> (Z)-But-1-ene-1,2,4-tricarboxylate + H2O (R03444, EC 4.2.1.-). Catalysed by homoaconitase: THITE_2108862.
Step 3: (Z)-But-1-ene-1,2,4-tricarboxylate <=> Homoisocitrate. Homoisocitrate <=> (Z)-But-1-ene-1,2,4-tricarboxylate + H2O (R04371, EC 4.2.1.36). Catalysed by homoaconitate hydratase: THITE_2124288.
Step 4: Homoisocitrate <=> 2-Oxoadipate. Homoisocitrate + NAD+ <=> 2-Oxoadipate + CO2 + NADH + H+ (R01934, EC 1.1.1.87). Catalysed by homoisocitrate dehydrogenase: THITE_2122134.
Step 5: 2-Oxoadipate <=> L-2-Aminoadipate. L-2-Aminoadipate + 2-Oxoglutarate <=> 2-Oxoadipate + L-Glutamate (R01939, EC 2.6.1.39). Catalysed by aromatic amino acid aminotransferase I / 2-aminoadipate transaminase: THITE_2121569.
Step 6: L-2-Aminoadipate => L-2-Aminoadipate adenylate. L-2-Aminoadipate + ATP <=> L-2-Aminoadipate adenylate + Diphosphate (R03098, EC 1.2.1.95). Catalysed by L-2-aminoadipate reductase: THITE_2122221.
Step 7: L-2-Aminoadipate adenylate => alpha-Aminoadipoyl-S-acyl enzyme. L-2-Aminoadipate adenylate + Holo-Lys2 <=> alpha-Aminoadipoyl-S-acyl enzyme + AMP (R04863, EC 1.2.1.95). Catalysed by L-2-aminoadipate reductase: THITE_2122221.
Step 8: alpha-Aminoadipoyl-S-acyl enzyme => L-2-Aminoadipate 6-semialdehyde. alpha-Aminoadipoyl-S-acyl enzyme + NADPH + H+ <=> L-2-Aminoadipate 6-semialdehyde + Holo-Lys2 + NADP+ (R04390, EC 1.2.1.95). Catalysed by L-2-aminoadipate reductase: THITE_2122221.
Step 9: L-2-Aminoadipate 6-semialdehyde <=> N6-(L-1,3-Dicarboxypropyl)-L-lysine. N6-(L-1,3-Dicarboxypropyl)-L-lysine + NADP+ + H2O <=> L-Glutamate + L-2-Aminoadipate 6-semialdehyde + NADPH + H+ (R02315, EC 1.5.1.10). Catalysed by saccharopine dehydrogenase (NADP+, L-glutamate forming): THITE_2050253, THITE_2107047.
Step 10: N6-(L-1,3-Dicarboxypropyl)-L-lysine <=> L-Lysine. N6-(L-1,3-Dicarboxypropyl)-L-lysine + NAD+ + H2O <=> L-Lysine + 2-Oxoglutarate + NADH + H+ (R00715, EC 1.5.1.7). Catalysed by saccharopine dehydrogenase (NAD+, L-lysine forming): THITE_2113543.

Further reactions:
  L-Aspartate => 4-Phospho-L-aspartate. ATP + L-Aspartate <=> ADP + 4-Phospho-L-aspartate (R00480, EC 2.7.2.4). Catalysed by aspartate kinase: THITE_2108279.
  4-Phospho-L-aspartate => L-Aspartate 4-semialdehyde. L-Aspartate 4-semialdehyde + Orthophosphate + NADP+ <=> 4-Phospho-L-aspartate + NADPH + H+ (R02291, EC 1.2.1.11). Catalysed by aspartate-semialdehyde dehydrogenase: THITE_2112880.
  L-Homoserine <=> L-Aspartate 4-semialdehyde. L-Homoserine + NAD+ <=> L-Aspartate 4-semialdehyde + NADH + H+ (R01773, EC 1.1.1.3). Catalysed by homoserine dehydrogenase: THITE_2109840.
  L-Homoserine <=> L-Aspartate 4-semialdehyde. L-Homoserine + NADP+ <=> L-Aspartate 4-semialdehyde + NADPH + H+ (R01775, EC 1.1.1.3). Catalysed by homoserine dehydrogenase: THITE_2109840.

Modules complete in this genome:
  Lysine biosynthesis, AAA pathway, 2-oxoglutarate => 2-aminoadipate => lysine (M00030)
  Lysine biosynthesis, 2-oxoglutarate => 2-oxoadipate (M00433)
